DTDP-L-rhamnose biosynthesis in Streptomyces paludis

Class: Carbohydrate biosynthesis. Proteins placed by automatic annotation (unreviewed entries).

Member: dTDP-4-dehydrorhamnose 3,5-epimerase (EC 5.1.3.13). Genes: rfbC (DVK44_08990, A0A345HM85)
  dTDP-4-dehydro-6-deoxy-alpha-D-glucose = dTDP-4-dehydro-beta-L-rhamnose [RHEA:16969]
Other members. Genes: rfbD (DVK44_09000, A0A345I0J8)
